Protein homeostasis > ubiquitin-proteasome system > membrane-associated protein degradation > ER-associated protein degradation (ERAD) > substrate extraction > substrate-to-CDC48 bridging factor (PUX1)
Vanilla planifolia, MapMan bin assignment (PLAZA 5.0)

Identifier: 19.2.4.2.2.1
Parent bin: Protein homeostasis > ubiquitin-proteasome system > membrane-associated protein degradation > ER-associated protein degradation (ERAD) > substrate extraction

Genes assigned to this bin (1):
- HPP92_028037
